A KEGG organism pathway
Organism: Candidatus Mycalebacterium zealandia (Prokaryotes > Bacteria > Thermodesulfobacteriota > Mycalebacterium)
Derived from the reference map by orthology, which does not show that the pathway is active here.
Only part of this genome's gene assignments is listed here.

## Interactions and regulation (reference wiring, genes placed by orthology)
  GKS04_00725 [iscS] activates GKS04_01940 [TST].
  GKS04_00725 [iscS] activates moeB.
  GKS04_00725 [iscS] activates thiI.

## Genes
  mnmA (GKS04_03765): tRNA-uridine 2-sulfurtransferase [K00566; EC 2.8.1.13]
  GKS04_01940: sulfurtransferase [K01011; EC 2.8.1.1, 2.8.1.2]
  thiI (GKS04_02170): tRNA uracil 4-sulfurtransferase [K03151; EC 2.8.1.4]
  GKS04_00725: aminotransferase class V-fold PLP-dependent enzyme [K04487; EC 2.8.1.7]
  moeB (GKS04_03230): sulfur-carrier protein adenylyltransferase/sulfurtransferase [K21147; EC 2.7.7.80, 2.7.7.-, 2.8.1.11, 2.8.1.-]

This pathway is Sulfur relay system - Candidatus Mycalebacterium zealandia.
KEGG pathway mzl04122
Class: Genetic Information Processing > Folding, sorting and degradation

Ubiquitin and ubiquitin-like proteins (Ubls) are signalling messengers that control many cellular functions, such as cell proliferation, apoptosis, and DNA repair. It is suggested that Ub-protein modification evolved from prokaryotic sulfurtransfer systems. Molybdenum cofactor (Moco) and thiamin are sulfur-containing cofactors whose biosynthesis includes a key sulfur transfer step that uses unique sulfur carrier proteins, MoaD and ThiS. Ubiquitin, MoaD, and ThiS are all structurally related proteins whose C-termini are activated through adenylation by homologous E1-like enzymes. s2T biosynthesis may share similar chemistry with Moco and thiamin synthesis. In Saccharomyces cerevisiae, Urm1 and Uba4 function as part of a ubl protein conjugation system, though they have sequence homology to bacterial sulfur-transfer enzymes and the ability to function in sulfur transfer.
